Organism: Rattus norvegicus (translated from human by orthology)
Evidence: text mining, prediction, high-throughput screens or automatic expansion of pathway diagrams; not curated as such by hand

Text-mined or predicted regulation:
1. Transcription factors without a cited paper, each regulates transcription of [this gene product]: Foxa1, Hnf4a, Spi1, Tal1 [PAZAR, DoRothEA confidence D]

Target: Pde6c
Identifier: D3ZLC7